Organism: Pelagibacterium luteolum. Proteins placed by automatic annotation (unreviewed entries).

Sub-pathway: succinyl-CoA from propanoyl-CoA
Step 1 of 3: propionyl-CoA carboxylase (EC 6.4.1.3). Genes: SAMN04487974_103261 (A0A1G7UUB5)
  propanoyl-CoA + hydrogencarbonate + ATP = (S)-methylmalonyl-CoA + ADP + phosphate + H(+) [RHEA:23720]

Pathway: propanoyl-CoA degradation (metabolic intermediate metabolism) in Pelagibacterium luteolum.
